Clusters of the STRING functional association network
Organism: Ralstonia insidiosa

Mixed, incl. Drug resistance transporter EmrB-like, and Xenobiotic transmembrane transporter activity: ACS15_0276, ACS15_1010, ACS15_1763, ACS15_1993, ACS15_2076, ACS15_2077, ACS15_2078, emrB, ACS15_2601, ACS15_2784, ACS15_3530, ACS15_3721, ACS15_3965, ACS15_4010, azoR-2, ACS15_4039, ACS15_4357, ACS15_4358, ACS15_4796, ACS15_4797, ACS15_5270, ACS15_5493
Mixed, incl. Drug resistance transporter EmrB-like, and Xenobiotic transmembrane transporter activity: ACS15_0276, ACS15_1010, ACS15_1763, ACS15_1993, ACS15_2601, ACS15_2784, ACS15_3530, ACS15_3721, ACS15_3965, ACS15_4010, ACS15_4357, ACS15_4358, ACS15_4796, ACS15_4797, ACS15_5270, ACS15_5493
Mixed, incl. Drug resistance transporter EmrB-like, and Tetracycline resistance protein TetA/multidrug resistance protein MdtG: ACS15_0276, ACS15_1763, ACS15_1993, ACS15_2784, ACS15_3530, ACS15_3721, ACS15_4357, ACS15_4358, ACS15_4796, ACS15_4797, ACS15_5270
Drug resistance transporter EmrB-like, and Xenobiotic transmembrane transporter activity: ACS15_1993, ACS15_2784, ACS15_4357, ACS15_4358, ACS15_4796, ACS15_4797
Cation efflux system protein CusB, domain 1, and Helix_turn_helix multiple antibiotic resistance protein: ACS15_4864, ACS15_4865, ACS15_4866, ACS15_4867, ACS15_4868
Mixed, incl. RepB plasmid partition, and Porin: ACS15_0024, ACS15_0025, ACS15_0026, ACS15_0027, ACS15_2171, ACS15_2631, ACS15_2955, ACS15_2958, ACS15_3243, ACS15_3773, ACS15_3993, ACS15_4738, ACS15_4739, ACS15_4740, ACS15_4741, ACS15_5275, ACS15_5276
Mixed, incl. RepB plasmid partition, and Porin: ACS15_0024, ACS15_0025, ACS15_0026, ACS15_0027, ACS15_2171, ACS15_2631, ACS15_2955, ACS15_2958, ACS15_3243, ACS15_3993
RepB plasmid partition, and Resolvase, N terminal domain: ACS15_0024, ACS15_0025, ACS15_0026, ACS15_0027, ACS15_2631
Porin, and Carbohydrate transport: ACS15_2171, ACS15_2955, ACS15_2958, ACS15_3243, ACS15_3993
Branched-chain amino acid transport, and Periplasmic binding protein domain: ACS15_0564, ACS15_0565, ACS15_0567, ACS15_0568, ACS15_0920, ACS15_0921, ACS15_0922, ACS15_0923, ACS15_0924, ACS15_1661, ACS15_1662, ACS15_1663, ACS15_1664, ACS15_1665, ACS15_2692, ACS15_2693, ACS15_2694, ACS15_2695, ACS15_2696, ACS15_3166, ACS15_3597, ACS15_3631, ACS15_3642, ACS15_3643, ACS15_3644, ACS15_3645, ACS15_3646, ACS15_4649, ACS15_4650, ACS15_4651, ACS15_4969, ACS15_5315, ACS15_5316, ACS15_5317, ACS15_5318, ACS15_5319, ACS15_5321, ACS15_5355, ACS15_5357, ACS15_5358, ACS15_5359, ACS15_5360, ACS15_5361, ACS15_5362, ACS15_5470, ACS15_5471, ACS15_5472, ACS15_5473, ACS15_5474, ACS15_5734
Nucleoside monophosphate metabolic process, and Glycine metabolic process: pyrE, apt, pyrC, purH, purC, purE, purK, ACS15_0746, pyrB, ACS15_0748, glyA, purD, gmk, ACS15_1057, ACS15_1058, folC, ACS15_1193, purF, carA, carB, folD, pyrD, purL, tmk, guaA, guaB, purA, ndk, ACS15_2243, pyrG, thyA, dhfrIII, dcd, purN, dut, adk, purM, purB, pyrF, ACS15_3097, ACS15_3098, ACS15_3109, gcvT, gcvH, gcvP, ACS15_3929, ACS15_4954
Branched-chain amino acid transport, and Periplasmic binding protein domain: ACS15_0564, ACS15_0565, ACS15_0567, ACS15_0568, ACS15_0920, ACS15_0921, ACS15_0922, ACS15_0923, ACS15_0924, ACS15_1661, ACS15_1662, ACS15_1663, ACS15_1664, ACS15_1665, ACS15_2692, ACS15_2693, ACS15_2694, ACS15_2695, ACS15_2696, ACS15_3166, ACS15_3597, ACS15_3631, ACS15_3642, ACS15_3643, ACS15_3644, ACS15_3645, ACS15_3646, ACS15_4649, ACS15_4650, ACS15_4651, ACS15_4969, ACS15_5315, ACS15_5316, ACS15_5317, ACS15_5318, ACS15_5319, ACS15_5321, ACS15_5470, ACS15_5471, ACS15_5472, ACS15_5473, ACS15_5474, ACS15_5734
Branched-chain amino acid transport, and Periplasmic binding protein domain: ACS15_0564, ACS15_0565, ACS15_0567, ACS15_0568, ACS15_0920, ACS15_0921, ACS15_0922, ACS15_0923, ACS15_0924, ACS15_1661, ACS15_1662, ACS15_1663, ACS15_1664, ACS15_1665, ACS15_2692, ACS15_2693, ACS15_2694, ACS15_2695, ACS15_2696, ACS15_3166, ACS15_3597, ACS15_3631, ACS15_4649, ACS15_4650, ACS15_4651, ACS15_4969, ACS15_5315, ACS15_5316, ACS15_5317, ACS15_5318, ACS15_5319, ACS15_5321, ACS15_5470, ACS15_5471, ACS15_5472, ACS15_5473, ACS15_5474
Branched-chain amino acid transport, and Leucine binding: ACS15_0564, ACS15_0565, ACS15_0567, ACS15_0568, ACS15_0920, ACS15_0921, ACS15_0922, ACS15_0923, ACS15_0924, ACS15_2692, ACS15_2693, ACS15_2694, ACS15_2695, ACS15_2696, ACS15_3597, ACS15_3631, ACS15_4649, ACS15_4650, ACS15_4651, ACS15_5315, ACS15_5316, ACS15_5317, ACS15_5318, ACS15_5319, ACS15_5321, ACS15_5470, ACS15_5471, ACS15_5472, ACS15_5473, ACS15_5474
Branched-chain amino acid transport, and Leu/Ile/Val-binding protein: ACS15_0564, ACS15_0565, ACS15_0567, ACS15_0568, ACS15_0920, ACS15_0921, ACS15_0922, ACS15_0923, ACS15_0924, ACS15_2692, ACS15_2693, ACS15_2694, ACS15_2695, ACS15_2696, ACS15_3597, ACS15_3631, ACS15_4649, ACS15_4650, ACS15_4651, ACS15_5470, ACS15_5471, ACS15_5472, ACS15_5473, ACS15_5474
Mixed, incl. Leu/Ile/Val-binding protein, and High-affinity branched-chain amino acid transport ATP-binding protein: ACS15_2692, ACS15_2693, ACS15_2694, ACS15_2695, ACS15_2696, ACS15_3597, ACS15_5470, ACS15_5471, ACS15_5472, ACS15_5473, ACS15_5474
Mixed, incl. High-affinity branched-chain amino acid transport ATP-binding protein, and Leu/Ile/Val-binding protein: ACS15_5470, ACS15_5471, ACS15_5472, ACS15_5473, ACS15_5474
Ribonucleoside monophosphate metabolic process, and Glycine metabolic process: pyrE, apt, pyrC, purH, purC, purE, purK, ACS15_0746, pyrB, ACS15_0748, glyA, purD, gmk, ACS15_1057, ACS15_1058, ACS15_1193, purF, carA, carB, folD, pyrD, purL, guaA, guaB, purA, ACS15_2243, purN, purM, purB, pyrF, ACS15_3109, gcvT, gcvH, gcvP, ACS15_3929, ACS15_4954
Mixed, incl. High-affinity branched-chain amino acid transport ATP-binding protein, and Leu/Ile/Val-binding protein: ACS15_2692, ACS15_2693, ACS15_2694, ACS15_2695, ACS15_2696
Purine biosynthesis, and Glycine metabolic process: apt, purH, purC, purE, purK, glyA, purD, gmk, ACS15_1193, purF, folD, purL, guaA, guaB, purA, ACS15_2243, purN, purM, purB, ACS15_3109, gcvT, gcvH, gcvP
De novo IMP biosynthetic process, and Glycine metabolic process: purH, purC, purE, purK, glyA, purD, ACS15_1193, purF, folD, purL, purN, purM, purB, gcvT, gcvH, gcvP
Mixed, incl. Branched-chain amino acid ATP-binding cassette transporter, and Leu/Ile/Val-binding protein: ACS15_0920, ACS15_0921, ACS15_0922, ACS15_0923, ACS15_0924
De novo IMP biosynthetic process: purC, purE, purK, purD, ACS15_1193, purF, purL, purN, purM, purB
Branched-chain amino acid ATP-binding cassette transporter, and Branched-chain amino acid transport: ACS15_5315, ACS15_5316, ACS15_5317, ACS15_5318, ACS15_5319
Branched-chain amino acid transport, and Branched-chain amino acid ATP-binding cassette transporter, C-terminal: ACS15_1661, ACS15_1662, ACS15_1663, ACS15_1664, ACS15_1665
De novo IMP biosynthetic process: purD, purF, purL, purN, purM
Branched-chain amino acid transport, and Branched-chain amino acid ATP-binding cassette transporter, C-terminal: ACS15_3642, ACS15_3643, ACS15_3644, ACS15_3645, ACS15_3646
Branched-chain amino acid transport, and Branched-chain amino acid ATP-binding cassette transporter, C-terminal: ACS15_5357, ACS15_5358, ACS15_5359, ACS15_5360, ACS15_5361
Mixed, incl. Nickel cation binding, and Urease activity: ACS15_1123, urtB, urtC, urtD, urtE, ureD, ureA, ACS15_1130, ureB, ureC, ureE, ureF, ureG
Nickel cation binding: ureD, ureA, ureB, ureC, ureE, ureF, ureG
Branched-chain amino acid ATP-binding cassette transporter, and Branched-chain amino acid transport: ACS15_1123, urtB, urtC, urtD, urtE
Mixed, incl. Luciferase-like domain, and Patatin-like phospholipase domain: ACS15_0227, ACS15_0228, ACS15_0229, ACS15_0230, ACS15_0232, ACS15_0233
Mixed, incl. 2-hydroxy-palmitic acid dioxygenase Mpo1-like, and Uncharacterised conserved protein UCP037442, alpha/beta hydrolase, RSp0795: ACS15_1481, ACS15_1482, ACS15_1484, ACS15_1485, ACS15_3443, ACS15_4495
Bacterial regulatory helix-turn-helix protein, lysR family: ACS15_0077, ACS15_0098, ACS15_0157, ACS15_0260, ACS15_0557, ACS15_0572, ACS15_0699, ACS15_0983, ACS15_1040, ACS15_1146, ACS15_1309, ACS15_1378, ACS15_1393, ACS15_1686, ACS15_1705, ACS15_1714, ACS15_1745, ACS15_1837, ACS15_2170, ACS15_2576, ACS15_2602, ACS15_2662, ACS15_2671, ACS15_2723, ACS15_2782, ACS15_2783, ACS15_2786, ACS15_2834, ACS15_3629, ACS15_3748, ACS15_3752, ACS15_3776, ACS15_3949, ACS15_3964, ACS15_3978, ACS15_4029, ACS15_4045, ACS15_4110, ACS15_4459, ACS15_4481, ACS15_4488, ACS15_4667, ACS15_4687, ACS15_4722, ACS15_4842, ACS15_5024, ACS15_5077, ACS15_5170, ACS15_5475, ACS15_5536, ACS15_5605, ACS15_5639, ACS15_5656, ACS15_5707, ACS15_5722, ACS15_5777, ACS15_5778
Bacterial regulatory helix-turn-helix protein, lysR family: ACS15_0077, ACS15_0098, ACS15_0260, ACS15_0557, ACS15_0572, ACS15_0699, ACS15_0983, ACS15_1040, ACS15_1146, ACS15_1309, ACS15_1378, ACS15_1393, ACS15_1686, ACS15_1705, ACS15_1714, ACS15_1745, ACS15_1837, ACS15_2576, ACS15_2602, ACS15_2662, ACS15_2671, ACS15_2782, ACS15_2783, ACS15_2786, ACS15_2834, ACS15_3629, ACS15_3748, ACS15_3752, ACS15_3776, ACS15_3949, ACS15_3964, ACS15_3978, ACS15_4029, ACS15_4045, ACS15_4110, ACS15_4459, ACS15_4481, ACS15_4488, ACS15_4667, ACS15_4687, ACS15_4722, ACS15_4842, ACS15_5024, ACS15_5077, ACS15_5170, ACS15_5475, ACS15_5536, ACS15_5639, ACS15_5656, ACS15_5707, ACS15_5722, ACS15_5777
LysR, substrate-binding: ACS15_0077, ACS15_0098, ACS15_0260, ACS15_0557, ACS15_0572, ACS15_0699, ACS15_1040, ACS15_1146, ACS15_1309, ACS15_1378, ACS15_1393, ACS15_1686, ACS15_1705, ACS15_1714, ACS15_1837, ACS15_2576, ACS15_2602, ACS15_2662, ACS15_2671, ACS15_2782, ACS15_2783, ACS15_2786, ACS15_2834, ACS15_3629, ACS15_3776, ACS15_3949, ACS15_3964, ACS15_3978, ACS15_4029, ACS15_4045, ACS15_4110, ACS15_4459, ACS15_4481, ACS15_4667, ACS15_4687, ACS15_4722, ACS15_4842, ACS15_5024, ACS15_5077, ACS15_5170, ACS15_5475, ACS15_5536, ACS15_5639, ACS15_5656, ACS15_5707, ACS15_5722, ACS15_5777
LysR, substrate-binding: ACS15_0077, ACS15_0260, ACS15_0557, ACS15_0572, ACS15_0699, ACS15_1040, ACS15_1146, ACS15_1309, ACS15_1393, ACS15_1686, ACS15_1705, ACS15_1714, ACS15_1837, ACS15_2576, ACS15_2602, ACS15_2662, ACS15_2671, ACS15_2782, ACS15_2783, ACS15_2786, ACS15_2834, ACS15_3776, ACS15_3949, ACS15_3964, ACS15_3978, ACS15_4029, ACS15_4045, ACS15_4110, ACS15_4459, ACS15_4481, ACS15_4667, ACS15_4687, ACS15_4722, ACS15_4842, ACS15_5024, ACS15_5077, ACS15_5170, ACS15_5536, ACS15_5639, ACS15_5707, ACS15_5722, ACS15_5777
LysR, substrate-binding: ACS15_0077, ACS15_0260, ACS15_0557, ACS15_0699, ACS15_1040, ACS15_1146, ACS15_1309, ACS15_1686, ACS15_1705, ACS15_1714, ACS15_1837, ACS15_2602, ACS15_2662, ACS15_2671, ACS15_2782, ACS15_2783, ACS15_2786, ACS15_3949, ACS15_3964, ACS15_3978, ACS15_4029, ACS15_4045, ACS15_4110, ACS15_4459, ACS15_4481, ACS15_4667, ACS15_4687, ACS15_4722, ACS15_4842, ACS15_5077, ACS15_5170, ACS15_5536, ACS15_5639, ACS15_5707, ACS15_5722, ACS15_5777
LysR, substrate-binding: ACS15_0077, ACS15_0260, ACS15_0557, ACS15_0699, ACS15_1040, ACS15_1146, ACS15_1686, ACS15_1705, ACS15_1714, ACS15_2662, ACS15_2671, ACS15_2782, ACS15_2783, ACS15_2786, ACS15_3949, ACS15_3978, ACS15_4029, ACS15_4045, ACS15_4481, ACS15_4667, ACS15_4687, ACS15_4722, ACS15_4842, ACS15_5077, ACS15_5170, ACS15_5536, ACS15_5639, ACS15_5722, ACS15_5777
LysR, substrate-binding: ACS15_0260, ACS15_0557, ACS15_0699, ACS15_1040, ACS15_1146, ACS15_1714, ACS15_2662, ACS15_2671, ACS15_2786, ACS15_3949, ACS15_3978, ACS15_4481, ACS15_4667, ACS15_4687, ACS15_4722, ACS15_4842, ACS15_5536, ACS15_5639, ACS15_5722, ACS15_5777
